MapMan bin: Protein biosynthesis > translation initiation > mRNA loading > mRNA poly-A-tail binding factor (PABP)
Species: Avicennia marina
Database: MapMan bin assignment (PLAZA 5.0)
Identifier: 17.4.2.5
Parent bin: Protein biosynthesis > translation initiation > mRNA loading

Genes assigned to this bin (7):
MSTRG.24356 MSTRG.22239 MSTRG.22240 MSTRG.967 MSTRG.26664 MSTRG.27737 MSTRG.5355
